272917.10 (emmamglass/ProbioticsAndWomensHealth): Glucosinolate biosynthesis
Organism: Planococcus chinensis
6 reactions and 1 gene.
The model file names no subsystems; reactions are grouped by the subsystem or pathway that their identifiers have in BiGG, VMH, KEGG or MetaCyc, so a group may be only a fragment of its pathway.
Identifiers like ppla:BBI15_12305 are KEGG genes, often of other species, which seem to stand in for this genome's matching genes.

- 2-(2'-Methylthio)ethylmalate ⇌ 3-(2'-Methylthio)ethylmalate in the cytosol. 2-(2'-methylthio)ethylmalate hydroxymutase (EC 5.4.4.-), encoded by ppla:BBI15_12305.
- 2-(7'-Methylthio)heptylmalate ⇌ 3-(7'-Methylthio)heptylmalate in the cytosol. 2-(3'-methylthio)heptylmalate hydroxymutase (EC 5.4.4.-), encoded by ppla:BBI15_12305.
- 2-(4'-Methylthio)butylmalate ⇌ 3-(4'-Methylthio)butylmalate in the cytosol. 2-(3'-methylthio)butylmalate hydroxymutase (EC 5.4.4.-), encoded by ppla:BBI15_12305.
- 2-(5'-Methylthio)pentylmalate ⇌ 3-(5'-Methylthio)pentylmalate in the cytosol. 2-(3'-methylthio)pentylmalate hydroxymutase (EC 5.4.4.-), encoded by ppla:BBI15_12305.
- 2-(6'-Methylthio)hexylmalate ⇌ 3-(6'-Methylthio)hexylmalate in the cytosol. 2-(3'-methylthio)hexylmalate hydroxymutase (EC 5.4.4.-), encoded by ppla:BBI15_12305.
- 2-(3'-Methylthio)propylmalate ⇌ 3-(3'-Methylthio)propylmalate in the cytosol. 2-(3'-methylthio)propylmalate hydroxymutase (EC 5.4.4.-), encoded by ppla:BBI15_12305.